Selenocysteinyl-tRNA(Sec) biosynthesis in Enterococcus quebecensis

Class: Aminoacyl-tRNA biosynthesis. Proteins placed by automatic annotation (unreviewed entries).

Sub-pathway: L-seryl-tRNA(Sec) from L-serine and tRNA(Sec)
Step 1 of 1: serine--tRNA ligase (EC 6.1.1.11). Genes: serS (BCR23_08020, A0A1E5GTR0)
  tRNA(Sec) + L-serine + ATP = L-seryl-tRNA(Sec) + AMP + diphosphate + H(+) [RHEA:42580]
  tRNA(Ser) + L-serine + ATP = L-seryl-tRNA(Ser) + AMP + diphosphate + H(+) [RHEA:12292]
